# Sulfur relay system - Candidatus Uabimicrobium amorphum
KEGG pathway uam04122
Organism: Candidatus Uabimicrobium amorphum (Prokaryotes > Bacteria > Planctomycetota > Uabimicrobium)
Genes are placed on KEGG's reference pathway by orthology. The organism may not use every step.
Class: Genetic Information Processing > Folding, sorting and degradation

[Interactions and regulation (reference wiring, genes placed by orthology)]
- UABAM_06184 [iscS]/UABAM_06357 [iscS]/UABAM_01032 [iscS] activates UABAM_05724 [TST]/UABAM_04402 [TST].
- UABAM_01133 [moaD] binds UABAM_00929 [moeZR].
- UABAM_01133 [moaD] activates UABAM_01134 [MOCS2B].
- UABAM_06184 [iscS]/UABAM_06357 [iscS]/UABAM_01032 [iscS] activates UABAM_00929 [moeZR].

[Genes]
- UABAM_06184: cysteine desulfurase [K04487; EC 2.8.1.7]
- UABAM_06357: cysteine desulfurase [K04487; EC 2.8.1.7]
- UABAM_01032: cysteine desulfurase [K04487; EC 2.8.1.7]
- UABAM_05724: sulfurtransferase [K01011; EC 2.8.1.1, 2.8.1.2]
- UABAM_04402: sulfurtransferase [K01011; EC 2.8.1.1, 2.8.1.2]
- UABAM_00577: tRNA-specific 2-thiouridylase MnmA [K00566; EC 2.8.1.13]
- UABAM_01134: molybdopterin-converting factor chain 2 [K03635; EC 2.8.1.12]
- UABAM_02621: cyclic pyranopterin monophosphate synthase [K03639; EC 4.1.99.22]
- UABAM_01133: molybdopterin synthase sulfur carrier subunit [K03636]
- UABAM_00929: molybdenum cofactor biosynthesis protein MoeB [K21147; EC 2.7.7.80, 2.7.7.-, 2.8.1.11, 2.8.1.-]
- UABAM_01132: cyclic pyranopterin monophosphate synthaseaccessory protein [K03637; EC 4.6.1.17]
- UABAM_03209: molybdenum cofactor biosynthesis protein B [K03638; EC 2.7.7.75]
